Pathway: Glycolysis / Gluconeogenesis - Salinicoccus bachuensis
KEGG pathway sbah00010
Organism: Salinicoccus bachuensis (Prokaryotes > Bacteria > Bacilli > Salinicoccus)
The steps and any description are KEGG's general ones. This genome's genes are matched to them by orthology.
Only part of this genome's gene assignments is listed here.
Class: Metabolism > Carbohydrate metabolism

[Gluconeogenesis, oxaloacetate => fructose-6P (module M00003, complete in this genome)]
1. Oxaloacetate => Phosphoenolpyruvate. ATP + Oxaloacetate <=> ADP + Phosphoenolpyruvate + CO2 (R00341, EC 4.1.1.49). Catalysed by phosphoenolpyruvate carboxykinase (ATP): pckA (RQP18_08285).
2. Phosphoenolpyruvate <=> 2-Phospho-D-glycerate. 2-Phospho-D-glycerate <=> Phosphoenolpyruvate + H2O (R00658, EC 4.2.1.11). Catalysed by enolase 1/2/3: eno (RQP18_02280).
3. 2-Phospho-D-glycerate <=> 3-Phospho-D-glycerate (R01518, EC 5.4.2.12). Catalysed by 2,3-bisphosphoglycerate-independent phosphoglycerate mutase: gpmI (RQP18_02275).
4. 3-Phospho-D-glycerate <=> 3-Phospho-D-glyceroyl phosphate. ATP + 3-Phospho-D-glycerate <=> ADP + 3-Phospho-D-glyceroyl phosphate (R01512, EC 2.7.2.3). Catalysed by phosphoglycerate kinase: pgk (RQP18_02265).
5. 3-Phospho-D-glyceroyl phosphate <=> D-Glyceraldehyde 3-phosphate. D-Glyceraldehyde 3-phosphate + Orthophosphate + NAD+ <=> 3-Phospho-D-glyceroyl phosphate + NADH + H+ (R01061, EC 1.2.1.12). Catalysed by glyceraldehyde 3-phosphate dehydrogenase (phosphorylating): gap (RQP18_02260).
6. D-Glyceraldehyde 3-phosphate <=> Glycerone phosphate (R01015, EC 5.3.1.1). Catalysed by triosephosphate isomerase (TIM): tpiA (RQP18_02270).
7. Glycerone phosphate + D-Glyceraldehyde 3-phosphate <=> D-Fructose 1,6-bisphosphate. Reaction R01068.
8. D-Fructose 1,6-bisphosphate => D-Fructose 6-phosphate. D-Fructose 1,6-bisphosphate + H2O <=> D-Fructose 6-phosphate + Orthophosphate (R00762, EC 3.1.3.11). Catalysed by fructose-1,6-bisphosphatase II: glpX (RQP18_03605).

[Further reactions]
- D-Fructose 6-phosphate => D-Fructose 1,6-bisphosphate. ATP + D-Fructose 6-phosphate <=> ADP + D-Fructose 1,6-bisphosphate (R00756, EC 2.7.1.11). Catalysed by 6-phosphofructokinase 1: pfkA (RQP18_07750).
- Pyruvate + Thiamin diphosphate => 2-(alpha-Hydroxyethyl)thiamine diphosphate. Pyruvate + Thiamin diphosphate <=> 2-(alpha-Hydroxyethyl)thiamine diphosphate + CO2 (R00014, EC 1.2.4.1). Catalysed by pyruvate dehydrogenase E1 component subunit alpha: pdhA (RQP18_04465), pdhA (RQP18_12140); pyruvate dehydrogenase E1 component subunit beta: RQP18_04470.
- 2-(alpha-Hydroxyethyl)thiamine diphosphate + Enzyme N6-(lipoyl)lysine <=> [Dihydrolipoyllysine-residue acetyltransferase] S-acetyldihydrolipoyllysine + Thiamin diphosphate (R03270, EC 1.2.4.1). Catalysed by pyruvate dehydrogenase E1 component subunit alpha: pdhA; pyruvate dehydrogenase E1 component subunit beta: RQP18_04470.
- Enzyme N6-(dihydrolipoyl)lysine <=> Enzyme N6-(lipoyl)lysine. Enzyme N6-(dihydrolipoyl)lysine + NAD+ <=> Enzyme N6-(lipoyl)lysine + NADH + H+ (R07618, EC 1.8.1.4). Catalysed by dihydrolipoyl dehydrogenase: lpdA (RQP18_04480), lpdA (RQP18_06760).
- alpha-D-Glucose <=> beta-D-Glucose (R01602, EC 5.1.3.3). Catalysed by aldose 1-epimerase: RQP18_11645.
- Acetate => Acetyl-CoA. ATP + Acetate + CoA <=> AMP + Diphosphate + Acetyl-CoA (R00235, EC 6.2.1.1). Catalysed by acetyl-CoA synthetase: acsA (RQP18_08090), acsA (RQP18_09030).
- Ethanol <=> Acetaldehyde. Ethanol + NAD+ <=> Acetaldehyde + NADH + H+ (R00754, EC 1.1.1.1). Catalysed by S-(hydroxymethyl)glutathione dehydrogenase / alcohol dehydrogenase: RQP18_07805.
- D-Glucose => alpha-D-Glucose 6-phosphate. Protein N(pi)-phospho-L-histidine + D-Glucose <=> Protein histidine + alpha-D-Glucose 6-phosphate (R02738, EC 2.7.1.199). Catalysed by glucose PTS system EIICBA or EIICB component: ptsG (RQP18_11145).

[Modules complete in this genome]
- Glycolysis, core module involving three-carbon compounds (M00002)
- Gluconeogenesis, oxaloacetate => fructose-6P (M00003)
- Glycolysis (Embden-Meyerhof pathway), glucose => pyruvate (M00001)
